# Sevir.6G199100 targets

Organism: Setaria viridis
Source: PlantRegMap
Method: promoter motif matches that lie in conserved elements or pass the FunTFBS conservation filter

Targets with a functional binding site (FunTFBS) (39):
Sevir.1G093400 Sevir.1G093500 Sevir.1G111000 Sevir.1G157500 Sevir.1G219800 Sevir.1G261500 Sevir.1G320800 Sevir.2G158500 Sevir.2G278200 Sevir.2G299400 Sevir.2G354000 Sevir.3G272000 Sevir.3G384700 Sevir.4G146900 Sevir.4G147000 Sevir.4G233700 Sevir.5G021900 Sevir.5G055800 Sevir.5G099200 Sevir.5G229000 Sevir.5G232200 Sevir.5G232300 Sevir.5G263600 Sevir.5G263700 Sevir.5G287000
Sevir.5G302700 Sevir.5G401000 Sevir.5G421200 Sevir.7G073400 Sevir.7G073500 Sevir.7G176200 Sevir.7G198400 Sevir.7G198500 Sevir.8G062000 Sevir.8G170700 Sevir.9G076300 Sevir.9G201000 Sevir.9G308700 Sevir.9G413300

Targets with a motif in a conserved element (89):
Sevir.1G013500, Sevir.1G014600, Sevir.1G053100, Sevir.1G085600, Sevir.1G110800, Sevir.1G192600, Sevir.1G209800, Sevir.1G224500, Sevir.1G280600, Sevir.1G281200, Sevir.1G281300, Sevir.1G284000, Sevir.1G293900, Sevir.1G345400, Sevir.1G368900, Sevir.1G369000, Sevir.2G091800, Sevir.2G196100, Sevir.2G205400, Sevir.2G246500, Sevir.2G270100, Sevir.2G270200, Sevir.2G278800, Sevir.2G288300, Sevir.2G288800,
Sevir.2G296500, Sevir.2G311800, Sevir.2G327400, Sevir.2G383800, Sevir.2G387900, Sevir.2G430600, Sevir.3G022000, Sevir.3G027400, Sevir.3G082800, Sevir.3G164200, Sevir.3G214800, Sevir.3G222300, Sevir.3G232700, Sevir.3G255800, Sevir.3G402900, Sevir.4G017000, Sevir.4G045600, Sevir.4G055800, Sevir.4G055900, Sevir.4G253300, Sevir.4G270700, Sevir.5G000500, Sevir.5G024300, Sevir.5G026400, Sevir.5G073900,
Sevir.5G118700, Sevir.5G132500, Sevir.5G133900, Sevir.5G145700, Sevir.5G211100, Sevir.5G358100, Sevir.5G389400, Sevir.5G412600, Sevir.6G182700, Sevir.6G197200, Sevir.6G198100, Sevir.6G201500, Sevir.6G237500, Sevir.6G246800, Sevir.7G198300, Sevir.7G213200, Sevir.7G238500, Sevir.7G308900, Sevir.8G065200, Sevir.9G039600, Sevir.9G067400, Sevir.9G067800, Sevir.9G078600, Sevir.9G112200, Sevir.9G151600,
Sevir.9G177500, Sevir.9G204600, Sevir.9G296200, Sevir.9G367600, Sevir.9G410500, Sevir.9G411700, Sevir.9G412700, Sevir.9G429500, Sevir.9G517700, Sevir.9G525300, Sevir.9G540200, Sevir.9G540500, Sevir.9G549800, Sevir.9G566100
